# MAST3
Organism: Homo sapiens
Modification: phosphorylation
Evidence: text mining, prediction, high-throughput screens or automatic expansion of pathway diagrams; not curated as such by hand; the effect may be indirect
Protein name: Microtubule-associated serine/threonine-protein kinase 3

Proteins and sites reported downstream:
ARPP19: Ser62 [REACH, Sparser; PMID 33842550]; Ser104 [REACH; PMID 33842550]